inositol diphosphates biosynthesis

Organism: Vitis vinifera
Source: GrapeCyc enzyme list, placed on PMN pathways by enzyme name (computationally predicted pathway/genome database)

Reactions in order:
1. ATP + D-myo-inositol 1,3,4,5,6-pentakisphosphate => ADP + phytate + H+ (EC 2.7.1.158; RXN-7163)
   enzyme: inositol-1,3,4,5,6-pentakisphosphate 2-kinase, encoded by Vitvi18g00994, Vitvi02g00724
2. ATP + phytate => ADP + 1D-myoinositol 5-diphosphate 1,2,3,4,6-pentakisphosphate (EC 2.7.4.21; 2.7.1.152-RXN)
   enzyme: inositol hexakisphosphate kinase, encoded by Vitvi14g01887
3. 1D-myoinositol 5-diphosphate 1,2,3,4,6-pentakisphosphate + ATP => 3,5-bisdiphosphoinositol-1D-myo-inositol 2,3,4,6-tetrakisphosphate + ADP (EC 2.7.4.24; RXN-10979)
   no enzyme is linked to this step in the database
4. ATP + phytate => ADP + 1D-myo-inositol 1-diphosphate 2,3,4,5,6-pentakisphosphate (EC 2.7.4.24; RXN-10972)
   enzyme: inositol hexakisphosphate 1-kinase, encoded by Vitvi14g01887
   follows step 1
5. 1D-myo-inositol 1-diphosphate 2,3,4,5,6-pentakisphosphate + ATP => 1D-myo-inositol 1,5-bis(diphosphate) 2,3,4,6-tetrakisphosphate + ADP (EC 2.7.4.21, 2.7.4.24; RXN-10974)
   enzyme: 1-diphosphoinositol pentakisphosphate 5-kinase, encoded by Vitvi14g01887
6. ATP + phytate + H+ => ADP + 1D-myo-inositol 3-diphosphate 1,2,4,5,6-pentakisphosphate (EC 2.7.4; RXN-10971)
   no enzyme is linked to this step in the database
   follows step 1
7. 1D-myo-inositol 3-diphosphate 1,2,4,5,6-pentakisphosphate + ATP => 3,5-bisdiphosphoinositol-1D-myo-inositol 2,3,4,6-tetrakisphosphate + ADP + H+ (EC 2.7.4.24; RXN-10973)
   no enzyme is linked to this step in the database
8. 1D-myoinositol 5-diphosphate 1,2,3,4,6-pentakisphosphate + ATP => 1D-myo-inositol 1,5-bis(diphosphate) 2,3,4,6-tetrakisphosphate + ADP (EC 2.7.4.24; 2.7.4.24-RXN)
   enzyme: 5-diphosphoinositol-pentakisphosphate 1-kinase, encoded by Vitvi14g01887
   follows step 2
9. ATP + D-myo-inositol 1,3,4,5,6-pentakisphosphate => a diphospho-1D-myo-inositol tetrakisphosphate + ADP (EC 2.7.1; RXN-4941)
   no enzyme is linked to this step in the database

Genes (3): Vitvi18g00994, Vitvi02g00724, Vitvi14g01887

Identifier: PWY-6369
Synonyms: diphosphorylated inositol polyphosphates biosynthesis; inositol pyrophosphates biosynthesis
Pathway class: Cyclitol Biosynthesis
Evidence in the reference record: computational

Summary (from the reference record of this pathway):
In the early 1990s, two groups working independently discovered a novel subgroup of the inositol phosphate signaling family in which diphosphate groups are added to D-myo-inositol 1,3,4,5,6-pentakisphosphate and 1D-myo-inositol 1,2,3,4,5,6-hexakisphosphate [PMID 8440693, 8382679], forming compounds that are now known as "inositol pyrophosphates" or "diphosphoinositol polyphosphates" [PMID 16429326]. These molecules have been reported to be involved in the regulation of vesicle trafficking [PMID 12391334], transcription [PMID 12828642], chemotaxis [PMID 13678580], telomere maintenance [PMID 15561716, 15665079], apoptosis [PMID 15533939, 11337497], and DNA repair [PMID 11851397], and to mediate environmental stress responses [PMID 11956213, 15316027, 15342793, 15936174].

The concentration of the molecules appear to be tightly regulated with an extremely rapid turnover [PMID 19326391]. By inhibiting the enzymes that remove the pyrophosphate groups (encoded by NUDT3, NUDT4, NUDT10 and NUDT11) it was possible to calculate that their cellular pools were normally turning over at least 10 times every 40 min [PMID 8343137].

The pathway that leads to the biosynthesis of inositol pyrophosphates has been illucidated. Two main classes of enzymes are involved in yeast and mammals: 5-kinases (encoded in mammals by IP6K1, IP6K2 and IP6K3, and in yeast by KcsI) [PMID 10574768, 11502751] and 1/3 kinases (encoded in mammals by PPIP5K1 and PPIP5K2 and in yeast by Vip1) [PMID 17412958, 18981179].

All of these enzymes can phosphorylate 1D-myo-inositol 1,2,3,4,5,6-hexakisphosphate, generating either 1D-myoinositol 5-diphosphate 1,2,3,4,6-pentakisphosphate (in the case of IP6K) or a mixture of 1D-myo-inositol 1-diphosphate 2,3,4,5,6-pentakisphosphate and 1D-myo-inositol 3-diphosphate 1,2,4,5,6-pentakisphosphate (in the case of PPIP5K). These compounds, which contain a single pyrophosphate, are also known simply as InsP7. In addition, each enzyme class can continue to phosphorylate the product of the other enzyme class, resulting in a mixture of 1D-myo-inositol 1,5-bis(diphosphate) 2,3,4,6-tetrakisphosphate and 3,5-bisdiphosphoinositol-1D-myo-inositol 2,3,4,6-tetrakisphosphate, also known as InsP8 [PMID 18981179].

Another inositol pyrophosphate that is found in cells is a diphospho-1D-myo-inositol tetrakisphosphate, whose exact stereomeric structure has not been defined yet. This compound is synthesized from D-myo-inositol 1,3,4,5,6-pentakisphosphate by the three IP6K [PMID 10827188], as well as the inositol 1,3,4,6-tetrakisphosphate 5-kinase (IPMK) [PMID 11226235].
